Trehalose biosynthesis in Pedococcus bigeumensis

Class: Glycan biosynthesis. Proteins placed by automatic annotation (unreviewed entries).

Other members. Genes: treZ (EAH86_02875, A0A502D5R7)
